Organism: Mus musculus (translated from human by orthology)

Regulation collected from pathway and interaction resources:
1. Ar (Androgen receptor) regulates transcription of [this gene product] [HTRIdb; PMID 20610535]

Target: Eml6
Identifier: Q5SQM0
Protein name: Echinoderm microtubule-associated protein-like 6